A KEGG organism pathway
Organism: Methylomonas rapida (Prokaryotes > Bacteria > other Gammaproteobacteria > Methylomonas)
Genes are placed on KEGG's reference pathway by orthology. The organism may not use every step.
Only part of this genome's gene assignments is listed here.

Reaction sequence 1:
1. Pyruvate + Thiamin diphosphate => 2-(alpha-Hydroxyethyl)thiamine diphosphate. Pyruvate + Thiamin diphosphate <=> 2-(alpha-Hydroxyethyl)thiamine diphosphate + CO2 (R00014, EC 1.2.4.1). Catalysed by pyruvate dehydrogenase E1 component: aceE (NM686_021460).
2. 2-(alpha-Hydroxyethyl)thiamine diphosphate + Enzyme N6-(lipoyl)lysine <=> [Dihydrolipoyllysine-residue acetyltransferase] S-acetyldihydrolipoyllysine + Thiamin diphosphate (R03270, EC 1.2.4.1). Catalysed by pyruvate dehydrogenase E1 component: aceE.
3. [Dihydrolipoyllysine-residue acetyltransferase] S-acetyldihydrolipoyllysine => Acetyl-CoA + Enzyme N6-(dihydrolipoyl)lysine. Acetyl-CoA + Enzyme N6-(dihydrolipoyl)lysine <=> CoA + [Dihydrolipoyllysine-residue acetyltransferase] S-acetyldihydrolipoyllysine (R02569, EC 2.3.1.12). Catalysed by pyruvate dehydrogenase E2 component (dihydrolipoyllysine-residue acetyltransferase): aceF (NM686_021465).
- Alternative to steps 1-3: Pyruvate => Acetyl-CoA. Pyruvate + CoA + NAD+ <=> Acetyl-CoA + CO2 + NADH + H+ (R00209, EC 1.2.1.104). Catalysed by pyruvate dehydrogenase E1 component: aceE; dihydrolipoyl dehydrogenase: lpdA (NM686_021470); pyruvate dehydrogenase E2 component (dihydrolipoyllysine-residue acetyltransferase): aceF. Alternatively: 2 Reduced ferredoxin + Acetyl-CoA + CO2 + 2 H+ <=> 2 Oxidized ferredoxin + Pyruvate + CoA (R01196, EC 1.2.7.1). Catalysed by pyruvate-ferredoxin/flavodoxin oxidoreductase: nifJ (NM686_009975). Alternatively: Pyruvate + CoA + Oxidized flavodoxin <=> Acetyl-CoA + CO2 + Reduced flavodoxin (R10866, EC 1.2.8.1). Catalysed by pyruvate-ferredoxin/flavodoxin oxidoreductase: nifJ.
4. Enzyme N6-(dihydrolipoyl)lysine <=> Enzyme N6-(lipoyl)lysine. Enzyme N6-(dihydrolipoyl)lysine + NAD+ <=> Enzyme N6-(lipoyl)lysine + NADH + H+ (R07618, EC 1.8.1.4). Catalysed by dihydrolipoyl dehydrogenase: lpdA.

Reaction sequence 2:
1. Octanoyl-[acp] => [Lipoyl-carrier protein E2]-N6-octanoyl-L-lysine. Octanoyl-[acp] + Lipoyl-carrier protein E2 <=> [Lipoyl-carrier protein E2]-N6-octanoyl-L-lysine + Acyl-carrier protein (R12427, EC 2.3.1.181). Catalysed by lipoyl(octanoyl) transferase: lipB (NM686_015605).
2. [Lipoyl-carrier protein E2]-N6-octanoyl-L-lysine => Enzyme N6-(dihydrolipoyl)lysine. [Lipoyl-carrier protein E2]-N6-octanoyl-L-lysine + [Fe-S] cluster scaffold protein carrying a [4Fe-4S]2+ cluster + 2 S-Adenosyl-L-methionine + 2 Reduced [2Fe-2S] ferredoxin + 8 H+ <=> Enzyme N6-(dihydrolipoyl)lysine + [Fe-S] cluster scaffold protein + 2 Hydrogen sulfide + 4 Fe2+ + 2 L-Methionine + 2 5'-Deoxyadenosine + 2 Oxidized [2Fe-2S] ferredoxin (R12423, EC 2.8.1.8). Catalysed by lipoyl synthase: lipA (NM686_015600).
3. From the substrate of step 1: Octanoyl-[acp] => [Glycine cleavage system H]-N6-octanoyl-L-lysine. Octanoyl-[acp] + Glycine cleavage system H <=> [Glycine cleavage system H]-N6-octanoyl-L-lysine + Acyl-carrier protein (R12428, EC 2.3.1.181). Catalysed by lipoyl(octanoyl) transferase: lipB.
4. [Glycine cleavage system H]-N6-octanoyl-L-lysine => Dihydrolipoylprotein. [Glycine cleavage system H]-N6-octanoyl-L-lysine + [Fe-S] cluster scaffold protein carrying a [4Fe-4S]2+ cluster + 2 S-Adenosyl-L-methionine + 2 Reduced [2Fe-2S] ferredoxin + 8 H+ <=> Dihydrolipoylprotein + [Fe-S] cluster scaffold protein + 2 Hydrogen sulfide + 4 Fe2+ + 2 L-Methionine + 2 5'-Deoxyadenosine + 2 Oxidized [2Fe-2S] ferredoxin (R12424, EC 2.8.1.8). Catalysed by lipoyl synthase: lipA.

Reaction sequence 3:
1. Glycine + Lipoylprotein <=> [Protein]-S8-aminomethyldihydrolipoyllysine + CO2 (R03425, EC 1.4.4.2). Catalysed by glycine cleavage system P protein (glycine dehydrogenase): gcvP (NM686_009730).
2. [Protein]-S8-aminomethyldihydrolipoyllysine + Tetrahydrofolate <=> Dihydrolipoylprotein + 5,10-Methylenetetrahydrofolate + Ammonia (R04125, EC 2.1.2.10). Catalysed by glycine cleavage system T protein (aminomethyltransferase): gcvT (NM686_009725).
3. Dihydrolipoylprotein <=> Lipoylprotein. Dihydrolipoylprotein + NAD+ <=> Lipoylprotein + NADH + H+ (R03815, EC 1.8.1.4). Catalysed by dihydrolipoyl dehydrogenase: lpdA.
4. From the substrate of step 2: Glycine + Tetrahydrofolate => Ammonia + 5,10-Methylenetetrahydrofolate. Glycine + Tetrahydrofolate + NAD+ <=> 5,10-Methylenetetrahydrofolate + Ammonia + CO2 + NADH + H+ (R01221, EC 1.4.1.27). Catalysed by glycine cleavage system P protein (glycine dehydrogenase): gcvP; dihydrolipoyl dehydrogenase: lpdA; glycine cleavage system T protein (aminomethyltransferase): gcvT; glycine cleavage system H protein: gcvH (NM686_015540).

Further reactions:
- 2-Oxoglutarate + Thiamin diphosphate => 3-Carboxy-1-hydroxypropyl-ThPP. 2-Oxoglutarate + Thiamin diphosphate <=> 3-Carboxy-1-hydroxypropyl-ThPP + CO2 (R00621, EC 1.2.4.2). Catalysed by 2-oxoglutarate dehydrogenase E1 component: NM686_012555.
- 3-Carboxy-1-hydroxypropyl-ThPP + Enzyme N6-(lipoyl)lysine <=> [Dihydrolipoyllysine-residue succinyltransferase] S-succinyldihydrolipoyllysine + Thiamin diphosphate (R03316, EC 1.2.4.2). Catalysed by 2-oxoglutarate dehydrogenase E1 component: NM686_012555.
- [Dihydrolipoyllysine-residue succinyltransferase] S-glutaryldihydrolipoyllysine => Enzyme N6-(dihydrolipoyl)lysine + Glutaryl-CoA. Glutaryl-CoA + Enzyme N6-(dihydrolipoyl)lysine <=> CoA + [Dihydrolipoyllysine-residue succinyltransferase] S-glutaryldihydrolipoyllysine (R02571, EC 2.3.1.61). Catalysed by 2-oxoglutarate dehydrogenase E2 component (dihydrolipoamide succinyltransferase): odhB (NM686_012560).
- [Dihydrolipoyllysine-residue succinyltransferase] S-succinyldihydrolipoyllysine => Succinyl-CoA + Enzyme N6-(dihydrolipoyl)lysine. Succinyl-CoA + Enzyme N6-(dihydrolipoyl)lysine <=> CoA + [Dihydrolipoyllysine-residue succinyltransferase] S-succinyldihydrolipoyllysine (R02570, EC 2.3.1.61). Catalysed by 2-oxoglutarate dehydrogenase E2 component (dihydrolipoamide succinyltransferase): odhB.

The pathway described above: Lipoic acid metabolism - Methylomonas rapida
KEGG pathway mrp00785
Class: Metabolism > Metabolism of cofactors and vitamins

Modules complete in this genome:
- Glycine cleavage system (M00621)
- Pyruvate oxidation, pyruvate => acetyl-CoA (M00307)
- Lipoic acid biosynthesis, plants and bacteria, octanoyl-ACP => dihydrolipoyl-E2/H (M00881)
